A KEGG organism pathway
Organism: Mycobacterium ostraviense (Prokaryotes > Bacteria > Actinomycetota > Mycobacterium)
Projected from a reference pathway through KEGG orthologs, so not all of it need apply to this organism.
Only part of this genome's gene assignments is listed here.

Reactions
Benzoyl phosphate => Benzoate. Benzoyl phosphate + H2O <=> Benzoate + Orthophosphate (R01421, EC 3.6.1.7). Catalysed by acylphosphatase: LTS72_15890.
Crotonoyl-CoA => (S)-3-Hydroxybutanoyl-CoA. (S)-3-Hydroxybutanoyl-CoA <=> Crotonoyl-CoA + H2O (R03026, EC 4.2.1.17). Catalysed by enoyl-CoA hydratase: LTS72_03200, LTS72_12965, LTS72_16845.
Benzamide => Benzoate. Benzamide + H2O <=> Benzoate + Ammonia (R05590, EC 3.5.1.4). Catalysed by amidase: LTS72_00365, LTS72_04470, LTS72_06400, LTS72_15700.

Name of this pathway: Aminobenzoate degradation - Mycobacterium ostraviense
KEGG pathway mot00627
Class: Metabolism > Xenobiotics biodegradation and metabolism
